(R)-mevalonate biosynthesis in Araneus ventricosus

Class: Metabolic intermediate biosynthesis. Proteins placed by automatic annotation (unreviewed entries).

Sub-pathway: (R)-mevalonate from acetyl-CoA
Step 2 of 3: hydroxymethylglutaryl-CoA synthase (EC 2.3.3.10). Genes: HMGCS1 (AVEN_193854_1, A0A4Y2I1W3)
  acetoacetyl-CoA + acetyl-CoA + H2O = (3S)-3-hydroxy-3-methylglutaryl-CoA + CoA + H(+) [RHEA:10188]
Step 3 of 3: hydroxymethylglutaryl-CoA reductase (NADPH) (EC 1.1.1.34). Genes: HMGCR_1 (AVEN_91078_2, A0A4Y2K6I8), HMGCR_1 (AVEN_91078_1, A0A4Y2K962)
  (R)-mevalonate + 2 NADP(+) + CoA = (3S)-3-hydroxy-3-methylglutaryl-CoA + 2 NADPH + 2 H(+) [RHEA:15989]
